Pathway: Arginine biosynthesis - Candidatus Electrothrix laxa
KEGG pathway elax00220
Organism: Candidatus Electrothrix laxa (Prokaryotes > Bacteria > Thermodesulfobacteriota > Electrothrix)
Projected from a reference pathway through KEGG orthologs, so not all of it need apply to this organism.
Only part of this genome's gene assignments is listed here.
Class: Metabolism > Amino acid metabolism

Arginine biosynthesis, ornithine => arginine (module M00844, partly present):
Step 1: Carbamoyl phosphate + L-Ornithine => L-Citrulline. Carbamoyl phosphate + L-Ornithine <=> Orthophosphate + L-Citrulline (R01398, EC 2.1.3.3). Catalysed by ornithine carbamoyltransferase: argF (KKHLCK_14795).
Step 2: L-Citrulline + L-Aspartate => N-(L-Arginino)succinate. Reaction R01954.
Step 3: N-(L-Arginino)succinate => L-Arginine + Fumarate. N-(L-Arginino)succinate <=> Fumarate + L-Arginine (R01086, EC 4.3.2.1). Catalysed by argininosuccinate lyase: argH (KKHLCK_14810).

Further reactions:
* N-Acetyl-L-glutamate => N-Acetyl-L-glutamate 5-phosphate. ATP + N-Acetyl-L-glutamate <=> ADP + N-Acetyl-L-glutamate 5-phosphate (R02649, EC 2.7.2.8). Catalysed by acetylglutamate kinase: KKHLCK_13390.
* L-Glutamine => Carbamoyl phosphate. 2 ATP + L-Glutamine + HCO3- + H2O <=> 2 ADP + Orthophosphate + L-Glutamate + Carbamoyl phosphate (R00575, EC 6.3.5.5). Catalysed by carbamoyl-phosphate synthase large subunit: carB (KKHLCK_03510).
* L-Glutamate <=> Ammonia. L-Glutamate + NADP+ + H2O <=> 2-Oxoglutarate + Ammonia + NADPH + H+ (R00248, EC 1.4.1.4). Catalysed by glutamate dehydrogenase (NADP+): gdhA (KKHLCK_03080).
* L-Glutamine => Ammonia. L-Glutamine + H2O <=> L-Glutamate + Ammonia (R00256, EC 6.3.5.5). Catalysed by carbamoyl-phosphate synthase large subunit: carB.

Modules complete in this genome:
* Ornithine biosynthesis, glutamate => ornithine (M00028)
